Organism: Paenirhodobacter enshiensis. Proteins placed by automatic annotation (unreviewed entries).

Sub-pathway: acetyl-CoA from acetate
Step 1 of 2: acetate kinase (EC 2.7.2.1). Genes: ackA (CG50_02015, A0A086XWX6)
  acetate + ATP = acetyl phosphate + ADP [RHEA:11352]

Pathway: acetyl-CoA biosynthesis (metabolic intermediate biosynthesis) in Paenirhodobacter enshiensis.
